Organism: Sorghum bicolor
Source: MapMan bin assignment (PLAZA 5.0)

Genes assigned to this bin (1):
- LOC8081713 (54S ribosomal protein L24, mitochondrial)

MapMan bin: Protein biosynthesis > organelle machinery > mitochondrial ribosome > large ribosomal subunit proteome > component mtRPL28
Identifier: 17.7.1.1.25
Parent bin: Protein biosynthesis > organelle machinery > mitochondrial ribosome > large ribosomal subunit proteome
